Organism: Arsukibacterium ikkense. Proteins placed by automatic annotation (unreviewed entries).

Sub-pathway: prephenate from chorismate
Step 1 of 1: chorismate mutase (EC 5.4.99.5); prephenate dehydratase (EC 4.2.1.51). Genes: pheA (WG68_09305, A0A0M2V597)
  chorismate = prephenate [RHEA:13897]
  prephenate + H(+) = 3-phenylpyruvate + CO2 + H2O [RHEA:21648]

Not placed at a step:
Other members. Genes: tyrA (WG68_09270, A0A0M2V3Y0)

Pathway: prephenate biosynthesis (metabolic intermediate biosynthesis) in Arsukibacterium ikkense.
